Organism: Anaerotruncus colihominis. Proteins placed by automatic annotation (unreviewed entries).

Sub-pathway: 2-amino-4-hydroxy-6-hydroxymethyl-7,8-dihydropteridine diphosphate from 7,8-dihydroneopterin triphosphate
Step 4 of 4: 2-amino-4-hydroxy-6-hydroxymethyldihydropteridine diphosphokinase (EC 2.7.6.3); dihydroneopterin aldolase (EC 4.1.2.25). Genes: folK (D0435_09920, A0A845QPK7)
  6-hydroxymethyl-7,8-dihydropterin + ATP = (7,8-dihydropterin-6-yl)methyl diphosphate + AMP + H(+) [RHEA:11412]
  7,8-dihydroneopterin = 6-hydroxymethyl-7,8-dihydropterin + glycolaldehyde [RHEA:10540]

Sub-pathway: 7,8-dihydrofolate from 2-amino-4-hydroxy-6-hydroxymethyl-7,8-dihydropteridine diphosphate and 4-aminobenzoate
Step 1 of 2: dihydropteroate synthase (EC 2.5.1.15). Genes: folP (D0435_09925, A0A845QJA8)
  (7,8-dihydropterin-6-yl)methyl diphosphate + 4-aminobenzoate = 7,8-dihydropteroate + diphosphate [RHEA:19949]

Sub-pathway: 5,6,7,8-tetrahydrofolate from 7,8-dihydrofolate
Step 1 of 1: dihydrofolate reductase (EC 1.5.1.3). Genes: D0435_13650 (A0A845QNA3)
  (6S)-5,6,7,8-tetrahydrofolate + NADP(+) = 7,8-dihydrofolate + NADPH + H(+) [RHEA:15009]

Pathway: tetrahydrofolate biosynthesis (cofactor biosynthesis) in Anaerotruncus colihominis.
